Peptidoglycan biosynthesis - Phaeobacter gallaeciensis DSM 26640
KEGG pathway pgd00550
Organism: Phaeobacter gallaeciensis DSM 26640 (Prokaryotes > Bacteria > Alphaproteobacteria > Phaeobacter)
The steps and any description are KEGG's general ones. This genome's genes are matched to them by orthology.
Class: Metabolism > Glycan biosynthesis and metabolism

Peptidoglycan is a macromolecule made of long aminosugar strands cross-linked by short peptides. It forms the cell wall in bacteria surrounding the cytoplasmic membrane. The glycan strands are typically comprised of repeating N-acetylglucosamine (GlcNAc) and N-acetylmuramic acid (MurNAc) disaccharides. Each MurNAc is linked to a peptide of three to five amino acid residues. Disaccharide subunits are first assembled on the cytoplasmic side of the bacterial membrane on a polyisoprenoid anchor (lipid I and II). Polymerization of disaccharide subunits by transglycosylases and cross-linking of glycan strands by transpeptidases occur on the other side of the membrane. Bacterial cell wall biosynthesis inhibitors form a major class of antibiotics.

## Reactions
  UDP-N-acetyl-alpha-D-glucosamine => UDP-N-acetyl-3-(1-carboxyvinyl)-D-glucosamine. Phosphoenolpyruvate + UDP-N-acetyl-alpha-D-glucosamine <=> UDP-N-acetyl-3-(1-carboxyvinyl)-D-glucosamine + Orthophosphate (R00660, EC 2.5.1.7). Catalysed by UDP-N-acetylglucosamine 1-carboxyvinyltransferase: Gal_00124.
  UDP-N-acetyl-3-(1-carboxyvinyl)-D-glucosamine => UDP-N-acetylmuramate. UDP-N-acetylmuramate + NAD+ <=> UDP-N-acetyl-3-(1-carboxyvinyl)-D-glucosamine + NADH + H+ (R03191, EC 1.3.1.98). Catalysed by UDP-N-acetylmuramate dehydrogenase: Gal_02526.
  UDP-N-acetylmuramate => UDP-N-acetylmuramoyl-L-alanine. ATP + UDP-N-acetylmuramate + L-Alanine <=> ADP + Orthophosphate + UDP-N-acetylmuramoyl-L-alanine (R03193, EC 6.3.2.8). Catalysed by UDP-N-acetylmuramate--alanine ligase: Gal_02529.
  UDP-N-acetylmuramoyl-L-alanine => UDP-N-acetylmuramoyl-L-alanyl-D-glutamate. ATP + UDP-N-acetylmuramoyl-L-alanine + D-Glutamate <=> ADP + Orthophosphate + UDP-N-acetylmuramoyl-L-alanyl-D-glutamate (R02783, EC 6.3.2.9). Catalysed by UDP-N-acetylmuramoylalanine--D-glutamate ligase: Gal_02535.
  UDP-N-acetylmuramoyl-L-alanyl-gamma-D-glutamyl-L-lysine + D-Alanyl-D-alanine => UDPMurNAc(oyl-L-Ala-D-gamma-Glu-L-Lys-D-Ala-D-Ala). ATP + UDP-N-acetylmuramoyl-L-alanyl-gamma-D-glutamyl-L-lysine + D-Alanyl-D-alanine <=> ADP + Orthophosphate + UDPMurNAc(oyl-L-Ala-D-gamma-Glu-L-Lys-D-Ala-D-Ala) (R04573, EC 6.3.2.10). Catalysed by UDP-N-acetylmuramoyl-tripeptide--D-alanyl-D-alanine ligase: Gal_02538.
  UDPMurNAc(oyl-L-Ala-D-gamma-Glu-L-Lys-D-Ala-D-Ala) + di-trans,poly-cis-Undecaprenyl phosphate => MurAc(oyl-L-Ala-D-gamma-Glu-L-Lys-D-Ala-D-Ala)-diphospho-undecaprenol. UDPMurNAc(oyl-L-Ala-D-gamma-Glu-L-Lys-D-Ala-D-Ala) + di-trans,poly-cis-Undecaprenyl phosphate <=> UMP + MurAc(oyl-L-Ala-D-gamma-Glu-L-Lys-D-Ala-D-Ala)-diphospho-undecaprenol (R05629, EC 2.7.8.13). Catalysed by phospho-N-acetylmuramoyl-pentapeptide-transferase: Gal_02537.
  MurAc(oyl-L-Ala-D-gamma-Glu-L-Lys-D-Ala-D-Ala)-diphospho-undecaprenol => Undecaprenyl-diphospho-N-acetylmuramoyl-(N-acetylglucosamine)-L-alanyl-gamma-D-glutamyl-L-lysyl-D-alanyl-D-alanine. MurAc(oyl-L-Ala-D-gamma-Glu-L-Lys-D-Ala-D-Ala)-diphospho-undecaprenol + UDP-N-acetyl-alpha-D-glucosamine <=> Undecaprenyl-diphospho-N-acetylmuramoyl-(N-acetylglucosamine)-L-alanyl-gamma-D-glutamyl-L-lysyl-D-alanyl-D-alanine + UDP (R05662, EC 2.4.1.227). Catalysed by UDP-N-acetylglucosamine--N-acetylmuramyl-(pentapeptide) pyrophosphoryl-undecaprenol N-acetylglucosamine transferase: Gal_02530.
  UDP-N-acetylmuramoyl-L-alanyl-D-glutamate => UDP-N-acetylmuramoyl-L-alanyl-gamma-D-glutamyl-meso-2,6-diaminopimelate. ATP + UDP-N-acetylmuramoyl-L-alanyl-D-glutamate + meso-2,6-Diaminoheptanedioate <=> ADP + Orthophosphate + UDP-N-acetylmuramoyl-L-alanyl-gamma-D-glutamyl-meso-2,6-diaminopimelate (R02788, EC 6.3.2.13). Catalysed by UDP-N-acetylmuramoyl-L-alanyl-D-glutamate--2,6-diaminopimelate ligase: Gal_02539.
  UDP-N-acetylmuramoyl-L-alanyl-gamma-D-glutamyl-meso-2,6-diaminopimelate + D-Alanyl-D-alanine => UDP-N-acetylmuramoyl-L-alanyl-D-glutamyl-6-carboxy-L-lysyl-D-alanyl-D-alanine. ATP + UDP-N-acetylmuramoyl-L-alanyl-gamma-D-glutamyl-meso-2,6-diaminopimelate + D-Alanyl-D-alanine <=> ADP + Orthophosphate + UDP-N-acetylmuramoyl-L-alanyl-D-glutamyl-6-carboxy-L-lysyl-D-alanyl-D-alanine (R04617, EC 6.3.2.10). Catalysed by UDP-N-acetylmuramoyl-tripeptide--D-alanyl-D-alanine ligase: Gal_02538.
  UDP-N-acetylmuramoyl-L-alanyl-D-glutamyl-6-carboxy-L-lysyl-D-alanyl-D-alanine + di-trans,poly-cis-Undecaprenyl phosphate => Undecaprenyl-diphospho-N-acetylmuramoyl-L-alanyl-D-glutamyl-meso-2,6-diaminopimeloyl-D-alanyl-D-alanine. UDP-N-acetylmuramoyl-L-alanyl-D-glutamyl-6-carboxy-L-lysyl-D-alanyl-D-alanine + di-trans,poly-cis-Undecaprenyl phosphate <=> UMP + Undecaprenyl-diphospho-N-acetylmuramoyl-L-alanyl-D-glutamyl-meso-2,6-diaminopimeloyl-D-alanyl-D-alanine (R05630, EC 2.7.8.13). Catalysed by phospho-N-acetylmuramoyl-pentapeptide-transferase: Gal_02537.
  Undecaprenyl-diphospho-N-acetylmuramoyl-L-alanyl-D-glutamyl-meso-2,6-diaminopimeloyl-D-alanyl-D-alanine => Undecaprenyl-diphospho-N-acetylmuramoyl-(N-acetylglucosamine)-L-alanyl-D-glutamyl-meso-2,6-diaminopimeloyl-D-alanyl-D-alanine. Undecaprenyl-diphospho-N-acetylmuramoyl-L-alanyl-D-glutamyl-meso-2,6-diaminopimeloyl-D-alanyl-D-alanine + UDP-N-acetyl-alpha-D-glucosamine <=> Undecaprenyl-diphospho-N-acetylmuramoyl-(N-acetylglucosamine)-L-alanyl-D-glutamyl-meso-2,6-diaminopimeloyl-D-alanyl-D-alanine + UDP (R05032, EC 2.4.1.227). Catalysed by UDP-N-acetylglucosamine--N-acetylmuramyl-(pentapeptide) pyrophosphoryl-undecaprenol N-acetylglucosamine transferase: Gal_02530.
  UDP-N-acetyl-3-(1-carboxyvinyl)-D-glucosamine => UDP-N-acetylmuramate. UDP-N-acetylmuramate + NADP+ <=> UDP-N-acetyl-3-(1-carboxyvinyl)-D-glucosamine + NADPH + H+ (R03192, EC 1.3.1.98). Catalysed by UDP-N-acetylmuramate dehydrogenase: Gal_02526.
  D-Alanine <=> D-Alanyl-D-alanine. ATP + 2 D-Alanine <=> ADP + Orthophosphate + D-Alanyl-D-alanine (R01150, EC 6.3.2.4). Catalysed by D-alanine-D-alanine ligase: Gal_02525.
  trans,trans-Farnesyl diphosphate => di-trans,poly-cis-Undecaprenyl diphosphate. trans,trans-Farnesyl diphosphate + 8 Isopentenyl diphosphate <=> di-trans,poly-cis-Undecaprenyl diphosphate + 8 Diphosphate (R06447, EC 2.5.1.31). Catalysed by undecaprenyl diphosphate synthase: Gal_01980.
  di-trans,poly-cis-Undecaprenyl diphosphate => di-trans,poly-cis-Undecaprenyl phosphate. di-trans,poly-cis-Undecaprenyl diphosphate + H2O <=> di-trans,poly-cis-Undecaprenyl phosphate + Orthophosphate (R05627, EC 3.6.1.27). Catalysed by undecaprenyl-diphosphatase: Gal_03676.

## Other genes on the map
  Gal_03679: monofunctional biosynthetic peptidoglycan transglycosylase [K03814; EC 2.4.99.28]
  Gal_01371: penicillin-binding protein, 1A family [K05366; EC 2.4.99.28, 3.4.16.4]
  Gal_00062: penicillin-binding protein 1C [K05367; EC 2.4.99.28]
  Gal_00777: penicillin-binding protein 2 [K05515; EC 3.4.16.4]
  Gal_02540: Cell division protein FtsI/penicillin-binding protein 2 [K03587; EC 3.4.16.4]
  Gal_02689: D-alanyl-D-alanine carboxypeptidase [K07258; EC 3.4.16.4]
  Gal_00804: D-alanyl-D-alanine carboxypeptidase, serine-type, PBP4 family [K07259; EC 3.4.16.4, 3.4.21.-]
